Organism: Idiomarina seosinensis. Proteins placed by automatic annotation (unreviewed entries).

Sub-pathway: glycine from L-threonine
Step 1 of 2: L-threonine 3-dehydrogenase (EC 1.1.1.103). Genes: tdh (CWI81_07800, A0A432ZDH6)
  L-threonine + NAD(+) = (2S)-2-amino-3-oxobutanoate + NADH + H(+) [RHEA:13161]
Step 2 of 2: glycine C-acetyltransferase (EC 2.3.1.29). Genes: kbl (CWI81_07795, A0A432ZDP4)
  glycine + acetyl-CoA = (2S)-2-amino-3-oxobutanoate + CoA [RHEA:20736]

Pathway: L-threonine degradation via oxydo-reductase pathway (amino-acid degradation) in Idiomarina seosinensis.
